Organism: Zea mays
Source: MapMan bin assignment (PLAZA 5.0)

Arginine (5):
LOC100280793, LOC100217046, LOC100277946, LOC100272721, LOC103628325

Gamma-aminobutyrate (7):
LOC100282207 LOC100284047 LOC100282236 LOC100286148 LOC103651518 LOC103645944 LOC100280779

Proline (3):
- LOC100193220 (uncharacterized LOC100193220)
- LOC100281186 (proline oxidase)
- LOC100281269 (proline oxidase)

Lysine (5):
LOC100276862 LOC100273608 LOC103646581 LOC541648 LOC100282748

Threonine (7):
LOC100272842, LOC100274124, LOC100282861, LOC103625947, LOC103635193, LOC103643901, Zm00001eb212490

Cysteine (5):
LOC100193096 LOC100275494 LOC100283164 LOC100272428 LOC100284775

Branched-chain (25):
- LOC103650140 (dihydrolipoyl dehydrogenase 1, mitochondrial)
- LOC100191754 (uncharacterized LOC100191754)
- LOC100273293 (uncharacterized LOC100273293)
- LOC100281617 (uncharacterized LOC100281617)
- LOC100283677 (uncharacterized LOC100283677)
- LOC100283686 (CHY1)
- LOC100284299 (methylglutaconyl-CoA hydratase)
- LOC100281255 (branched-chain-amino-acid aminotransferase)
- LOC100283587 (3-hydroxyisobutyrate dehydrogenase)
- LOC100382650 (uncharacterized LOC100382650)
- LOC100501719 (Dihydrolipoyl dehydrogenase)
- LOC100217040 (isovaleryl-CoA dehydrogenase)
- LOC100191322 (Electron transfer flavoprotein subunit alpha mitochondrial)
- Zm00001eb404340
- LOC100284068 (electron transfer flavoprotein beta-subunit)
- LOC100283367 (branched-chain-amino-acid aminotransferase)
- LOC100382262 (uncharacterized LOC100382262)
- LOC100280665 (methylcrotonoyl-CoA carboxylase subunit alpha)
- LOC100193689 (hydroxymethylglutaryl-CoA lyase)
- LOC100280392 (Electron transfer flavoprotein-ubiquinone oxidoreductase mitochondrial)
- LOC100193367 (uncharacterized LOC100193367)
- LOC100283617 (dihydrolipoyllysine-residue acetyltransferase component of pyruvatedehydrogenase complex)
- LOC103648212 (probable 3-hydroxyisobutyryl-CoA hydrolase 3)
- LOC100274311 (uncharacterized LOC100274311)
- LOC100382372 (uncharacterized LOC100382372)

Aromatic (21):
- LOC100191283 (uncharacterized LOC100191283)
- LOC100191816 (S-alkyl-thiohydroximate lyase SUR1)
- LOC100192485 (Fumarylacetoacetase)
- LOC100192757 (uncharacterized LOC100192757)
- LOC100192910 (fumarylacetoacetase)
- LOC100193293 (transaminase/ transferase)
- LOC100193424 (nicotianamine aminotransferase 1)
- LOC100274380 (Tyrosine decarboxylase 1)
- LOC100279205 (uncharacterized LOC100279205)
- LOC100279950 (Tyrosine decarboxylase 1)
- LOC100279999 (uncharacterized LOC100279999)
- LOC100281591 (tyrosine/DOPA decarboxylase 1)
- LOC100283891 (Glutathione S-transferase)
- LOC100285201 (LL-diaminopimelate aminotransferase)
- LOC100285936 (uncharacterized LOC100285936)
- LOC100383025 (Tyrosine decarboxylase 1)
- LOC103631817 (tyrosine decarboxylase)
- LOC103655034 (tryptophan decarboxylase 1)
- LOC103655219 (tryptophan decarboxylase 1)
- LOC541833 (GST 18)
- LOC542543 (glutathione transferase17)

Methionine (1):
LOC103628064

MapMan bin: Amino acid metabolism > degradation
Identifier: 4.2
Parent bin: Amino acid metabolism
Child terms with annotated genes: Amino acid metabolism > degradation > arginine (5); Amino acid metabolism > degradation > gamma-aminobutyrate (GABA) (7); Amino acid metabolism > degradation > proline (3); Amino acid metabolism > degradation > lysine (5); Amino acid metabolism > degradation > threonine (7); Amino acid metabolism > degradation > cysteine (5); Amino acid metabolism > degradation > branched-chain amino acid (25); Amino acid metabolism > degradation > aromatic amino acid (21); Amino acid metabolism > degradation > methionine (1)
